Galactose metabolism - Streptomyces tsukubensis
KEGG pathway stsu00052
Organism: Streptomyces tsukubensis (Prokaryotes > Bacteria > Actinomycetota > Streptomyces)
Genes are placed on KEGG's reference pathway by orthology. The organism may not use every step.
Only part of this genome's gene assignments is listed here.
Class: Metabolism > Carbohydrate metabolism

Galactose degradation, Leloir pathway, galactose => alpha-D-glucose-1P (module M00632, partly present)
1. D-Galactose => alpha-D-Galactose. Reaction R10619.
2. alpha-D-Galactose => alpha-D-Galactose 1-phosphate. ATP + alpha-D-Galactose <=> ADP + alpha-D-Galactose 1-phosphate (R01092, EC 2.7.1.6). Catalysed by galactokinase: B7R87_06045.
3. alpha-D-Galactose 1-phosphate + UDP-glucose <=> UDP-alpha-D-galactose + D-Glucose 1-phosphate. Reaction R00955.
4. UDP-alpha-D-galactose <=> UDP-glucose. UDP-glucose <=> UDP-alpha-D-galactose (R00291, EC 5.1.3.2). Catalysed by UDP-glucose 4-epimerase: B7R87_11940, B7R87_17310, B7R87_19290, B7R87_29395.

Further reactions
* D-Tagatose 6-phosphate <=> D-Tagatose 1,6-bisphosphate. D-Tagatose 6-phosphate + ATP <=> D-Tagatose 1,6-bisphosphate + ADP (R03236, EC 2.7.1.11). Catalysed by ATP-dependent phosphofructokinase / diphosphate-dependent phosphofructokinase: B7R87_07190, B7R87_23810.
* D-Galactose => D-Galactonate. D-Galactose + Oxygen + H2O <=> D-Galactonate + Hydrogen peroxide (R01098, EC 1.1.3.9). Catalysed by galactose oxidase: B7R87_29645.
* alpha-D-Glucose <=> alpha-D-Glucose 6-phosphate. ATP + alpha-D-Glucose <=> ADP + alpha-D-Glucose 6-phosphate (R01786, EC 2.7.1.2). Catalysed by glucokinase: B7R87_02230, B7R87_07225, B7R87_13780, B7R87_28370.
* D-Glucose 1-phosphate <=> UDP-glucose. UTP + D-Glucose 1-phosphate <=> Diphosphate + UDP-glucose (R00289, EC 2.7.7.9). Catalysed by UTP--glucose-1-phosphate uridylyltransferase: B7R87_12280.
